Protein lipoylation via endogenous pathway in Allokutzneria albata

Class: Protein modification. Proteins placed by automatic annotation (unreviewed entries).

Sub-pathway: protein N(6)-(lipoyl)lysine from octanoyl-[acyl-carrier-protein]
Step 1 of 2: lipoyl(octanoyl) transferase (EC 2.3.1.181). Genes: lipB (SAMN04489726_1494, A0A1G9T0P1), lipB (SAMN04489726_7316, A0A1H0CMP8)
  octanoyl-[ACP] + L-lysyl-[protein] = N(6)-octanoyl-L-lysyl-[protein] + holo-[ACP] + H(+) [RHEA:17665]
Step 2 of 2: lipoyl synthase (EC 2.8.1.8). Genes: lipA (SAMN04489726_7308, A0A1H0CMB2)
  [[Fe-S] cluster scaffold protein carrying a second [4Fe-4S](2+) cluster] + N(6)-octanoyl-L-lysyl-[protein] + 2 oxidized [2Fe-2S]-[ferredoxin] + 2 S-adenosyl-L-methionine + 4 H(+) = [[Fe-S] cluster scaffold protein] + N(6)-[(R)-dihydrolipoyl]-L-lysyl-[protein] + 4 Fe(3+) + 2 hydrogen sulfide + 2 5'-deoxyadenosine + 2 L-methionine + 2 reduced [2Fe-2S]-[ferredoxin] [RHEA:16585]
